cd59
Organism: Xenopus tropicalis

Ligands in cell-cell communication lists:
c9: listed by ConnectomeDB2025; inferred from the human pair; PMID 16844690